Galactose metabolism in Chryseobacterium bovis DSM 19482
Subsystem of EMBL GEMs Chryseobacterium bovis DSM 19482, a genome-scale metabolic model of Chryseobacterium bovis DSM 19482. It holds 3 reactions.
The model file names no subsystems; reactions are grouped by the subsystem or pathway that their identifiers have in BiGG, VMH, KEGG or MetaCyc, so a group may be only a fragment of its pathway.

reaction | equation | compartment | EC | gene rule | PMID
GALT: Galactose 1 phosphate uridylyltransferase | Alpha-D-Galactose 1-phosphate + H+ + UTP <=> Diphosphate + UDPgalactose | cytosol | 2.7.7.64 | - | -
GLCAASE3: Beta-glucuronidase (tryptophanyl) | H2O + Tryptophanyl-beta-D-glucuronide => D-Glucuronate + H+ + L-Tryptophan | cytosol | - | - | -
GLCURT: Glucuronosyltransferase (tryptophanyl) | L-Tryptophan + UDP-D-glucuronate <=> UDP + Tryptophanyl-beta-D-glucuronide | cytosol | - | - | -